Organism: Zea mays
Source: MapMan bin assignment (PLAZA 5.0)

Genes assigned to this bin (2):
- LOC103626744 (uncharacterized LOC103626744)
- LOC103654858 (ribonuclease J)

MapMan bin: RNA processing > organelle machinery > ribonuclease activities > exo-/endoribonuclease (RNase J)
Identifier: 16.11.1.4
Parent bin: RNA processing > organelle machinery > ribonuclease activities
